Organism: Xenopus tropicalis

Receptors in cell-cell communication lists:
1. bsg: listed by ConnectomeDB2025; inferred from the human pair; PMID 22631225

Ligand: ppia